A pathway in Equus caballus.

How the pathway is wired:
- Portal blood is linked to Alanine
- Portal blood is linked to Glutamine
- Alanine + a-Ketoglutarate => Pyruvate + Glutamate (catalysed by GPT; Rhea 19454)
- Pyruvate -> Lactate (catalysed by LDHB; Rhea 23446)
- Lactate is linked to Suprahepatic Blood
- Glutamine -> [Pyrimidine metabolism and diseases]
- Glutamine => Glutamate + NH₄⁺ (catalysed by GLS2; linked disease: Glutamine synthetase deficiency; Rhea 15890)
- Glutamate => a-Ketoglutarate + NH₄⁺ (catalysed by GDH (GLUD1); Rhea 15134)
- Glutamate + Oxalacetate => a-Ketoglutarate + Aspartate (catalysed by GOT2; Rhea 21826)
- Glutamate + Acetyl-CoA => N-acetylglutamate (catalysed by NAGS; linked disease: N-acetylglutamate synthase deficiency; Rhea 24293)
- Glutamate => L-Glutamatey- semialdehyde (catalysed by ALDH4A1; linked disease: Pyrroline- 5-carboxylate synthase deficiency; Rhea 30237; Interaction mostly occurs in intestine, only important for ureagenesis during fasting.)
- a-Ketoglutarate => Glutamate + Oxalacetate (catalysed by GOT2; Rhea 21825)
- N-acetylglutamate stimulates CPS1 (allosteric activation)
- L-Glutamatey- semialdehyde => Ornithine (catalysed by OAT; Rhea 13879; Interaction mostly occurs in intestine, only important for ureagenesis during fasting.)
- L-Glutamatey- semialdehyde => 1-Pyrroline- 5-carboxylate (Rhea 28235; chemical conversion)
- Ornithine + Carbamoyl-phosphate => Citrulline (Rhea 19514)
- Citrulline is linked to Citrulline (catalysed by ORNT1)
- Citrulline + Aspartate => Argininosuccinate (catalysed by ASS1; linked disease: Citrullinemia type I; Rhea 10933)
- Argininosuccinate => Arginine + Fumarate (catalysed by ASL; linked disease: Arginino- succinic aciduria; Rhea 24021)
- Arginine => Citrulline + Nitric oxide (catalysed by NOS1, NOS2, NOS3; Rhea 33944)
- Arginine => Ornithine + Urea (catalysed by ARG1; linked disease: Arginase deficiency; Rhea 20570)
- Ornithine is linked to Ornithine (catalysed by ORNT1)
- 1-Pyrroline- 5-carboxylate => Proline (catalysed by PYCR1; Rhea 26126; PMID 2722838)
- Aspartate is linked to Aspartate (catalysed by SLC25A13, SLC25A12; linked disease: Citrullinemia type II, neonatal-onset, Citrullinemia type II, adult-onset)
- Glutamate is linked to Glutamate (catalysed by SLC25A13, SLC25A12)
- NH₄⁺ + HCO₃⁻ => Carbamoyl-phosphate (catalysed by CPS1; linked disease: Carbamoyl- phosphate synthetase I deficiency; Rhea 18030)
- Carbamoyl-phosphate is linked to Carbamoyl-phosphate
- Carbamoyl-phosphate -> [Pyrimidine metabolism and diseases] (dashed line)
- [Pyrimidine metabolism and diseases] -> Orotate (dashed line)
- Orotate => OMP (Rhea 10382)
- Orotate is linked to Urine
- OMP => UMP (Rhea 11597)
- OMP => Orotidine
- UMP => Uridine (Rhea 29360)
- Uridine => Uracil (Rhea 24389)
- Uracil is linked to Urine
- Orotidine is linked to Urine
- Fumarate => Malate (catalysed by FH; Rhea 12462)
- Malate is linked to Malate
- Malate => Oxalacetate (catalysed by MDH1; Rhea 21433)
- Malate => Oxalacetate (catalysed by MDH2; Rhea 21433)
- Oxalacetate + Glutamate => Aspartate + a-Ketoglutarate (catalysed by GOT1; Rhea 21826)
- ORNT1 -> Ornithine translocase deficiency (dashed line; PMID 16940241)
- Urea is linked to Urine

Members (24): ARG1, GLS2, ALDH4A1, SLC25A13, ASS1, ASL, GLUD1, LDHB, GPT, NAGS, MDH1, MDH2, OTC, OAT, SLC25A12, GOT2, FH, PYCR1, CPS1, ORNT1, GOT1, NOS2, NOS1, NOS3

Compounds: a-Ketoglutarate, Citrulline, 1-Pyrroline- 5-carboxylate, Aspartate, Acetyl-CoA, L-Glutamatey- semialdehyde, Oxalacetate, Argininosuccinate, Ornithine, Urea, Proline, Glutamate, Carbamoyl-phosphate, Fumarate, NH₄⁺, N-acetylglutamate, Pyruvate, Lactate, Glutamine, Alanine, Malate, HCO₃⁻, Arginine, Orotate, OMP, Uridine, UMP, Uracil, Orotidine, Nitric oxide

This is the pathway: Urea cycle and associated pathways
Equus caballus pathway, WikiPathways WP4595
This pathway was inferred from Homo sapiens pathway WP4595.gpml (WP4595_r140765) with a 100.0% conversion rate.
Classified as: inborn error of urea cycle pathway; ornithine carbamoyltransferase deficiency; argininosuccinic aciduria; urea cycle pathway; carbamoyl phosphate synthetase I deficiency disease; citrullinemia; disease pathway; urea cycle disorder; hepatocyte; hyperargininemia

The urea cycle converts toxic nitrogenous compounds to excretable urea in five biochemical reactions. It is also the source for endogenous arginine, ornithine and citrulline production. The process mainly takes place in the liver, partly in the mitochondria and partly in the cytoplasm of the hepatocytes. There are several pathways associated with  the urea cycle and with the associated disorders, parts of these pathways are also pictured here.

Because there is no alternative way to convert toxic nitrogenous compounds, defects in the enzymes or transporters can lead to several diseases (diseases highlighted in pink). The diseases are characterised by hyperammonemia, respiratory alkalosis and encephalopathy and the severity of the disease depends on the severity of the defect and the place of the defect in the cycle. Severe forms usually have an onset in infancy, while mild forms can also present in adulthood.
 
This pathway was inspired by Chapter 4 of the book of Blau (ISBN 3642403360 (978-3642403361)). 
For the Urea cycle without additional pathways see: WP4571

Linked pathways: Pyrimidine metabolism and diseases; Aspartate metabolism; Urea cycle
Diagram labels: Insufficient supply of NAD; Legend; Disease; Protein with specfic localization information; Metabolite; Protein; Pathway; AGC1/2; Conversion; Stimulation; Catalysis; Connection to disease; In endothelium; In nervous tissue, skeletal muscle type II; In hepatocytes; Unknown etiology; THAN; Interactions mostly occurs in intestine; Mitochondrion; Chemical; Cytosol
Notes on components:
- a-Ketoglutarate: aka 2-oxoglutarate
- Citrulline: Zwitterion needed for conversion to take place
- SLC25A13: AKA CTLN2, SLC25A13, AGC2
- Aspartate: (1-) charge needed for conversion to take place
- Acetyl-CoA: (4-) charge needed for conversion to take place
- Argininosuccinate: (1-) charge needed for conversion to take place
- Ornithine: (1) charge needed for conversion to take place
- Glutamate: (1-) charge needed for conversion to take place
- Carbamoyl-phosphate: (2-) charge needed for conversion to take place
- Fumarate: (2-) charge needed for conversion to take place
- N-acetylglutamate: (2-) charge needed for conversion to take place
- Glutamine: Zwitterion needed for conversion to take place
- Arginine: (1) charge needed for conversion to take place
- ORNT1: Exchanges ornithine for citruline
- OMP: Orotidylic acid
- OMP: (3-) charge needed for conversion to take place
- UMP: (2-) charge needed for conversion to take place
- Nitric oxide: (1) charge needed for conversion to take place
- NOS2: "Nitric oxide synthases (EC 1.14.13.39) (NOSs) are a family of enzymes catalyzing the production of nitric oxide (NO) from L-arginine. NO is an important cellular signaling molecule." [https://en.wikipedia.org/wiki/Nitric_oxide_synthase#iNOS].
- NOS2: iNOS (inducible) is the protein active in hepatocytes, immune and cardiovascular system.
- NOS1: "Nitric oxide synthases (EC 1.14.13.39) (NOSs) are a family of enzymes catalyzing the production of nitric oxide (NO) from L-arginine. NO is an important cellular signaling molecule." [https://en.wikipedia.org/wiki/Nitric_oxide_synthase#iNOS].
- NOS1: nNOS (neuronal) is the protein active in nervous tissue and skeletal muscle type II.
- NOS3: "Nitric oxide synthases (EC 1.14.13.39) (NOSs) are a family of enzymes catalyzing the production of nitric oxide (NO) from L-arginine. NO is an important cellular signaling molecule." [https://en.wikipedia.org/wiki/Nitric_oxide_synthase#iNOS].
- NOS3: eNOS (endotheiliall) is the protein active in endothelium
- NOS3: AKA NOS3, cNOS
Literature for components:
- SLC25A13: PMID 27132995
- SLC25A12: PMID 27132995
References:
- Shane C Quinonez et al. (2004) Citrullinemia Type I GeneReviews® [Internet]. PMID 20301631
- Williams M et al. (2018) N-Acetylglutamate Synthase Deficiency Due to a Recurrent Sequence Variant in the N-acetylglutamate Synthase Enhancer Region Sci Rep. PMID 30337552
- Kido J et al. (2017) Hyperammonemia crisis following parturition in a female patient with ornithine transcarbamylase deficiency World J Hepatol. PMID 28293384
- Takeyori Saheki et al. (2005) Citrin Deficiency GeneReviews® [Internet]. PMID 20301360
- Baruteau J et al. (2018) Argininosuccinic aciduria fosters neuronal nitrosative stress reversed by Asl gene transfer Nat Commun. PMID 30158522
- Hayasaka K et al. (2018) Adult-onset type II citrullinemia: Current insights and therapy. Appl Clin Genet. PMID 30588060
- Merrill MJ et al. (1989) Purified human erythrocyte pyrroline-5-carboxylate reductase. Preferential oxidation of NADPH. J Biol Chem. PMID 2722838
- Derek Wong et al. (2004) Arginase deficiency GeneReview® [Internet]. PMID 20301338
- Amoedo ND et al. (2016) AGC1/2, the mitochondrial aspartate-glutamate carriers. Biochim Biophys Acta. PMID 27132995
- Yang X et al. (2017) Neonatal-onset carbamoyl phosphate synthetase I deficiency: A case report. Medicine (Baltimore). PMID 28658158
- Camacho JA et al. (2006) Clinical and functional characterization of a human ORNT1 mutation (T32R) in the hyperornithinemia-hyperammonemia-homocitrullinuria (HHH) syndrome Pediatr Res. PMID 16940241
- Blau, Nenad et al. (2014) Physician's Guide to the Diagnosis, Treatment, and Follow-Up of Inherited Metabolic Diseases Springer-Verlag Berlin Heidelberg, ed.4.